One subsystem of Minicystis-rosea (paromita98/RECONSTRUCTION-OF-GENOME-SCALE-METABOLIC-MODEL), a genome-scale metabolic model of Minicystis rosea: 8 reactions and 2 genes.

- Homocysteine + BET → L-Methionine + Dimethylglycine in the cytosol. Trimethylaminoacetate:L-homosysteine S-methyltransferase (EC 2.1.1.5), no gene assigned.
- H2O + O2 + Dimethylglycine → H2O2 + Formaldehyde + Sarcosine in the cytosol. N,N-Dimethylglycine:oxygen oxidoreductase (demethylating) (EC 1.5.3.10), encoded by NZ_CP016211_1_10620447_10617997.
- H2O + O2 + Sarcosine → H2O2 + Glycine + Formaldehyde in the cytosol. Sarcosine:oxygen oxidoreductase (demethylating) (EC 1.5.3.1), no gene assigned.
- H2O + Glycine + 5-10-Methylenetetrahydrofolate ⇌ L-Serine + Tetrahydrofolate in the cytosol. 5,10-Methylenetetrahydrofolate:glycine hydroxymethyltransferase (EC 2.1.2.1), encoded by NZ_CP016211_1_8272502_8273758.
- L-Serine → Pyruvate + NH3 in the cytosol. L-serine ammonia-lyase (EC 4.3.1.17, 4.2.1.13), no gene assigned.
- L-Serine ⇌ H2O + Dehydroalanine in the cytosol. L-Serine hydro-lyase (deaminating) (EC 4.3.1.17, 4.2.1.13), no gene assigned.
- H2O + Dehydroalanine → Pyruvate + NH3 in the cytosol. 2-Aminoacrylate aminohydrolase (EC 4.3.1.17, 4.2.1.13), no gene assigned.
- L-Serine + H4MPT → H2O + Glycine + 5,10-Methylenetetrahydromethanopterin in the cytosol. 5,10-methylenetetrahydromethanopterin:glycine hydroxymethyltransferase (EC 2.1.2.1), encoded by NZ_CP016211_1_8272502_8273758. Closed in the default model.

Genes: NZ_CP016211_1_8272502_8273758, NZ_CP016211_1_10620447_10617997

Subsystem: glycine betaine degradation I